Organism: Cenchrus purpureus
Source: MapMan bin assignment (PLAZA 5.0)

Genes assigned to this bin (2):
- GWHGAORA033280
- GWHGAORA041704

MapMan bin: Nucleotide metabolism > deoxynucleotides > catabolism > deoxyguanidine triphosphatase (VEN4)
Identifier: 6.3.3.3
Parent bin: Nucleotide metabolism > deoxynucleotides > catabolism
